# Steroid hormone biosynthesis - Taurulus bubalis (long-spined sea-scorpion)
KEGG pathway tbu00140
Organism: Taurulus bubalis (long-spined sea-scorpion)
Genes are placed on KEGG's reference pathway by orthology. The organism may not use every step.
Only part of this genome's gene assignments is listed here.
Class: Metabolism > Lipid metabolism

Steroid hormones derived from cholesterol are a class of biologically active compounds in vertebrates. The cholesterol side-chain cleavage enzyme CYP11A1 catalyzes conversion of cholesterol, a C27 compound, to the first C21 steroid, pregnenolone, which is converted by a bifunctional enzyme complex to the gestagen hormone, progesterone. Pregnenolone and progesterone are the starting materials for the three groups of steroids: C21 steroids of glucocorticoids and mineralocorticoids, C19 steroids of androgens, and C18 steroids of estrogens. (i) Progesterone is converted by hydroxylations at carbons 21 and 11 to corticosterone, which is further modified by hydroxylation and oxydoreduction at carbon 18 to yield aldosterone, a mineralcorticoid. Cortisol, the main glucocorticoid, is formed from 17alpha-hydroxyprogesterone with 11-deoxycortisol as an intermediate. (ii) Male hormone testosterone is formed from pregnenolone by two pathways, delta5 pathway via dehydroepiandrosterone and delta4 pathway via androstenedione. The enzyme CYP17A1 is responsible for the 17,20 lyase and 17alpha-hydroxylase activities in respective pathways. (iii) Female hormones estrone and estradiol are formed from testosterone and 4-androstene-3,17-dione by oxidative removal of the C19 methyl group and subsequent aromatization of ring A. In addition to these three groups, recent studies show that there is another group, termed neurosteroids, synthesized in the brain rather than the peripheral endocrine gland.

## Reactions
  Pregnenolone => 3beta-Hydroxypregn-5-en-20-one sulfate. Pregnenolone + Sulfate <=> 3beta-Hydroxypregn-5-en-20-one sulfate + H2O (R08942, EC 3.1.6.2). Catalysed by steryl-sulfatase: sts (306753117).
  11beta-Hydroxyandrost-4-ene-3,17-dione => 11beta,17beta-Dihydroxy-4-androsten-3-one. 11beta,17beta-Dihydroxy-4-androsten-3-one + NAD+ <=> 11beta-Hydroxyandrost-4-ene-3,17-dione + NADH + H+ (R08945, EC 1.1.1.62). Catalysed by 17beta-estradiol 17-dehydrogenase: hsd17b1 (306750443).
  11beta-Hydroxyandrost-4-ene-3,17-dione => 11beta,17beta-Dihydroxy-4-androsten-3-one. 11beta,17beta-Dihydroxy-4-androsten-3-one + NADP+ <=> 11beta-Hydroxyandrost-4-ene-3,17-dione + NADPH + H+ (R08980, EC 1.1.1.62). Catalysed by 17beta-estradiol 17-dehydrogenase: hsd17b1.
  Cholesterol => Cholesterol sulfate. Cholesterol + Sulfate <=> Cholesterol sulfate + H2O (R08941, EC 3.1.6.2). Catalysed by steryl-sulfatase: sts.
  Dehydroepiandrosterone sulfate => Dehydroepiandrosterone. Dehydroepiandrosterone sulfate + H2O <=> Dehydroepiandrosterone + Sulfate (R03404, EC 3.1.6.2). Catalysed by steryl-sulfatase: sts.
  Estradiol-17beta <=> Estrone. Estradiol-17beta + NAD+ <=> Estrone + NADH + H+ (R02352, EC 1.1.1.62). Catalysed by 17beta-estradiol 17-dehydrogenase: hsd17b1.
  2-Hydroxyestrone => 2-Methoxyestrone. 2-Hydroxyestrone + S-Adenosyl-L-methionine <=> 2-Methoxyestrone + S-Adenosyl-L-homocysteine (R04762, EC 2.1.1.6). Catalysed by catechol O-methyltransferase: comtb (306736997), tomt (306742297).
  Estrone => 16alpha-Hydroxyestrone. Estrone + H+ + Oxygen + NADPH <=> 16alpha-Hydroxyestrone + NADP+ + H2O (R02356, EC 1.14.14.1). Catalysed by cytochrome P450 family 3 subfamily A: LOC306738140 (306738140), LOC306738234 (306738234).
  Estradiol-17beta <=> Estrone. Estradiol-17beta + NADP+ <=> Estrone + NADPH + H+ (R02353, EC 1.1.1.62). Catalysed by 17beta-estradiol 17-dehydrogenase: hsd17b1.
  2-Hydroxyestradiol => 2-Methoxy-17beta-estradiol. 2-Hydroxyestradiol + S-Adenosyl-L-methionine <=> 2-Methoxy-17beta-estradiol + S-Adenosyl-L-homocysteine (R04764, EC 2.1.1.6). Catalysed by catechol O-methyltransferase: comtb, tomt.
  Estriol <=> 16alpha-Hydroxyestrone. Estriol + NAD+ <=> 16alpha-Hydroxyestrone + NADH + H+ (R04681, EC 1.1.1.62). Catalysed by 17beta-estradiol 17-dehydrogenase: hsd17b1.
  Estriol <=> 16alpha-Hydroxyestrone. Estriol + NADP+ <=> 16alpha-Hydroxyestrone + NADPH + H+ (R04682, EC 1.1.1.62). Catalysed by 17beta-estradiol 17-dehydrogenase: hsd17b1.
  Dehydroepiandrosterone <=> 16alpha-Hydroxydehydroepiandrosterone. Dehydroepiandrosterone + H+ + Oxygen + NADPH <=> 16alpha-Hydroxydehydroepiandrosterone + NADP+ + H2O (R03408, EC 1.14.14.1). Catalysed by cytochrome P450 family 3 subfamily A: LOC306738140, LOC306738234.
  Dehydroepiandrosterone => 7alpha-Hydroxydehydroepiandrosterone. Dehydroepiandrosterone + Oxygen + [Reduced NADPH---hemoprotein reductase] <=> 7alpha-Hydroxydehydroepiandrosterone + [Oxidized NADPH---hemoprotein reductase] + H2O (R08961, EC 1.14.14.23). Catalysed by cholesterol 7alpha-monooxygenase: cyp7a1 (306734160).
